Organism: Helianthus annuus
Source: SunflowerCyc enzyme list, placed on PMN pathways by enzyme name (computationally predicted pathway/genome database)

Steps:
1. L-cysteine + hydrogen cyanide => hydrogen sulfide + 3-cyano-L-alanine + H+ (EC 4.4.1.9)
   enzyme: beta-cyanoalanine synthase, encoded by HanXRQChr04g0121211, HanXRQChr06g0170191
2. H+ + 2 H2O + 3-cyano-L-alanine => ammonium + L-aspartate (EC 3.5.5.4)
   enzyme: beta-cyano-L-alanine nitrilase, encoded by HanXRQChr13g0420411, HanXRQChr12g0364281, HanXRQChr03g0091481
3. H+ + H2O + 3-cyano-L-alanine <=> L-asparagine (EC 4.2.1.65)
   enzyme: beta-cyano-L-alanine hydratase, encoded by HanXRQChr13g0420411, HanXRQChr12g0364281, HanXRQChr03g0091481
   follows step 1

Genes (5): HanXRQChr04g0121211, HanXRQChr06g0170191, HanXRQChr13g0420411, HanXRQChr12g0364281, HanXRQChr03g0091481

The pathway described above is: cyanide detoxification I

Identifier: ASPSYNII-PWY
Synonyms: asparagine biosynthesis II; β-cyanoalanine biosynthesis; cyanide detoxification
Pathway class: Degradation/Utilization/Assimilation - Other; L-asparagine Biosynthesis; Cyanide Detoxification
Linked pathways: hydrogen cyanide -> cyanide degradation
Evidence in the reference record: computational, curator inference
References: PMID 16786295, 11060302, 10889265

Summary (from the reference record of this pathway):
Since the early 1960s, studies have shown that C-14 labelled hydrocyanic acid can be incorporated to asparagine in the seedlings of an array of plants, including sorghum, barley, pea, flax, and soybean [PMID 4798760]. Enzymes that catalyze the two sequential reactions, β-cyanoalanine synthase and β-cyanoalanine hydrolase have been isolated and their enzyme activities have been confirmed in Arabidopsis and other higher plants[PMID 4627358, 11060302, 1055433, 10845460, 10889265]. However the significance of this pathway in asparagine biosynthesis is still not clear. It is argued that it may only serve a role in cyanide detoxification[PMID 4627358, 11060302]. Cyanide is toxic to all living cells. It is a by-product of ethylene biosynthesis in plants (see ethylene biosynthesis I (plants)) and is detoxified to β-cyanoalanine, a non-protein amino acid. β-cyanoalanine is wide-spread in higher plants and is neurotoxic to many animals. It can serve as a plant defense molecule against predators. In many plants, β-cyanoalanine can be further metabolized to asparagine and aspartate[PMID 11060302]. In addition to be a byproduct of ethylene biosynthesis, cyanide is also released from cyanogenic plants, as a defense mechanism (see linamarin degradation).
